D-ribose degradation in Actinopolyspora alba

Class: Carbohydrate metabolism. Proteins placed by automatic annotation (unreviewed entries).

Sub-pathway: D-ribose 5-phosphate from beta-D-ribopyranose
Step 2 of 2: ribokinase (EC 2.7.1.15). Genes: rbsK (SAMN04487819_117110, A0A1I2BU10)
  D-ribose + ATP = D-ribose 5-phosphate + ADP + H(+) [RHEA:13697]
